One subsystem of EMBL GEMs Celeribacter marinus IMCC 12053, a genome-scale metabolic model of Celeribacter marinus IMCC 12053: 4 reactions and 7 genes.
The model file names no subsystems; reactions are grouped by the subsystem or pathway that their identifiers have in BiGG, VMH, KEGG or MetaCyc, so a group may be only a fragment of its pathway.

- L-Alanine <-> D-Alanine in the cytosol. Alanine racemase (EC 5.1.1.1), encoded by WP_062219236.1.
- 2-Oxoglutarate + L-Alanine <-> L-Glutamate + Pyruvate in the cytosol. L-alanine transaminase (EC 2.6.1.2), encoded by WP_062218970.1.
- 2-Oxoglutarate + L-Aspartate <-> L-Glutamate + Oxaloacetate in the cytosol. Aspartate transaminase (EC 2.6.1.1), encoded by WP_062218825.1 or WP_062219499.1 or WP_062220685.1 or WP_062221043.1.
- L-Alanine + Oxaloacetate <-> L-Aspartate + Pyruvate in the cytosol. E L-alanine-alpha-keto acid aminotransferase (EC 2.6.1.12), encoded by WP_062215919.1.

Subsystem: Alanine and Aspartate Metabolism